Organism: Brumimicrobium aurantiacum. Proteins placed by automatic annotation (unreviewed entries).

Sub-pathway: menaquinol from 1,4-dihydroxy-2-naphthoate
Step 1 of 2: 1,4-dihydroxy-2-naphthoate polyprenyltransferase (EC 2.5.1.74). Genes: menA (DXU93_08685, A0A3E1EY57)
  an all-trans-polyprenyl diphosphate + 1,4-dihydroxy-2-naphthoate + H(+) = a 2-demethylmenaquinol + CO2 + diphosphate [RHEA:26478]
Step 2 of 2: demethylmenaquinone methyltransferase (EC 2.1.1.163). Genes: ubiE (DXU93_06100, A0A3E1EYD7)
  a 2-demethylmenaquinol + S-adenosyl-L-methionine = a menaquinol + S-adenosyl-L-homocysteine + H(+) [RHEA:42640]

Not placed at a step:
Member: 2-succinyl-5-enolpyruvyl-6-hydroxy-3-cyclohexene-1-carboxylic-acid synthase (EC 2.2.1.9). Genes: menD (DXU93_11465, A0A3E1EW39)
  isochorismate + 2-oxoglutarate + H(+) = 5-enolpyruvoyl-6-hydroxy-2-succinyl-cyclohex-3-ene-1-carboxylate + CO2 [RHEA:25593]
Member: 1,4-dihydroxy-2-naphthoyl-CoA synthase (EC 4.1.3.36). Genes: menB (DXU93_01075, A0A3E1F1D1)
  2-succinylbenzoyl-CoA + H(+) = 1,4-dihydroxy-2-naphthoyl-CoA + H2O [RHEA:26562]

Pathway: menaquinone biosynthesis (quinol/quinone metabolism) in Brumimicrobium aurantiacum.
